Organism: Pandoraea iniqua. Proteins placed by automatic annotation (unreviewed entries).

Sub-pathway: (S)-tetrahydrodipicolinate from L-aspartate
Step 1 of 4: aspartate kinase (EC 2.7.2.4). Genes: PIN31115_02340 (A0A5E4UQJ3)
  L-aspartate + ATP = 4-phospho-L-aspartate + ADP [RHEA:23776]
Step 2 of 4: aspartate-semialdehyde dehydrogenase (EC 1.2.1.11). Genes: asd (PIN31115_02302, A0A5E4UM29)
  L-aspartate 4-semialdehyde + phosphate + NADP(+) = 4-phospho-L-aspartate + NADPH + H(+) [RHEA:24284]
Step 3 of 4: 4-hydroxy-tetrahydrodipicolinate synthase (EC 4.3.3.7). Genes: dapA (PIN31115_01475, A0A5E4TM14), dapA (PIN31115_02230, A0A5E4UVB9), dapA_2 (PIN31115_03578, A0A5E4X1A0)
  L-aspartate 4-semialdehyde + pyruvate = (2S,4S)-4-hydroxy-2,3,4,5-tetrahydrodipicolinate + H2O + H(+) [RHEA:34171]
Step 4 of 4: 4-hydroxy-tetrahydrodipicolinate reductase (EC 1.17.1.8). Genes: dapB (PIN31115_04782, A0A5E4YWA6)
  (S)-2,3,4,5-tetrahydrodipicolinate + NADP(+) + H2O = (2S,4S)-4-hydroxy-2,3,4,5-tetrahydrodipicolinate + NADPH + H(+) [RHEA:35331]
  (S)-2,3,4,5-tetrahydrodipicolinate + NAD(+) + H2O = (2S,4S)-4-hydroxy-2,3,4,5-tetrahydrodipicolinate + NADH + H(+) [RHEA:35323]

Sub-pathway: LL-2,6-diaminopimelate from (S)-tetrahydrodipicolinate (succinylase route)
Step 1 of 3: 2,3,4,5-tetrahydropyridine-2,6-dicarboxylate N-succinyltransferase (EC 2.3.1.117). Genes: dapD (PIN31115_05194, A0A5E4X8Q4)
  (S)-2,3,4,5-tetrahydrodipicolinate + succinyl-CoA + H2O = (S)-2-succinylamino-6-oxoheptanedioate + CoA [RHEA:17325]
Step 3 of 3: succinyl-diaminopimelate desuccinylase (EC 3.5.1.18). Genes: dapE (PIN31115_05192, A0A5E4Z8X0)
  N-succinyl-(2S,6S)-2,6-diaminopimelate + H2O = (2S,6S)-2,6-diaminopimelate + succinate [RHEA:22608]

Sub-pathway: DL-2,6-diaminopimelate from LL-2,6-diaminopimelate
Step 1 of 1: diaminopimelate epimerase (EC 5.1.1.7). Genes: dapF (PIN31115_00495, A0A5E4S1C6)
  (2S,6S)-2,6-diaminopimelate = meso-2,6-diaminopimelate [RHEA:15393]

Sub-pathway: L-lysine from DL-2,6-diaminopimelate
Step 1 of 1: diaminopimelate decarboxylase (EC 4.1.1.20). Genes: lysA (PIN31115_05431, A0A5E4ZE40)
  meso-2,6-diaminopimelate + H(+) = L-lysine + CO2 [RHEA:15101]

Pathway: L-lysine biosynthesis via DAP pathway (amino-acid biosynthesis) in Pandoraea iniqua.
